Polyprenyl Metabolism in Corynebacterium falsenii DSM 44353 BL 8171
Subsystem of EMBL GEMs Corynebacterium falsenii DSM 44353 BL 8171, a genome-scale metabolic model of Corynebacterium falsenii DSM 44353 BL 8171. It holds 4 reactions and 1 gene.
The model file names no subsystems; reactions are grouped by the subsystem or pathway that their identifiers have in BiGG, VMH, KEGG or MetaCyc, so a group may be only a fragment of its pathway.

1. DCPDPS
   Farnesyl diphosphate + 7 Isopentenyl diphosphate => 7 Diphosphate + (E,E,E,E,E,E,E,Z,Z) Decaprenyl diphosphate  (cytosol)

2. UDPDPS2
   Isopentenyl diphosphate + (E,E,E,E,E,E,E,Z,Z) Decaprenyl diphosphate => Diphosphate + Undecaprenyl diphosphate  (cytosol)
   Genes: LA343_RS05460

3. Decaprenyl synthase, EC 2.5.1.91
   Farnesyl diphosphate + 7 Isopentenyl diphosphate => 7 Diphosphate + All trans Decaprenyl diphosphate  (cytosol)

4. Undecaprenyl-diphosphate synthase
   Isopentenyl diphosphate + All trans Decaprenyl diphosphate => Diphosphate + Undecaprenyl diphosphate  (cytosol)
   Genes: LA343_RS05460